Hexose metabolism in Pheucticus melanocephalus

Class: Carbohydrate metabolism. Proteins placed by automatic annotation (unreviewed entries).

Member: aldose 1-epimerase (EC 5.1.3.3). Genes: Galm (PHEMEL_R07671, A0A7K7DF17)
  alpha-D-glucose = beta-D-glucose [RHEA:10264]
  alpha-D-galactose = beta-D-galactose [RHEA:28675]
Member: hexokinase (EC 2.7.1.1); glucokinase (EC 2.7.1.2). Genes: Hk2 (PHEMEL_R12009, A0A7K7D4M2), Hk1 (PHEMEL_R07643, A0A7K7DBK1)
  D-glucose + ATP = D-glucose 6-phosphate + ADP + H(+) [RHEA:17825]
  a D-hexose + ATP = a D-hexose 6-phosphate + ADP + H(+) [RHEA:22740]
  D-fructose + ATP = D-fructose 6-phosphate + ADP + H(+) [RHEA:16125]
Member: hexokinase (EC 2.7.1.1); glucokinase (EC 2.7.1.2). Genes: Hk3 (PHEMEL_R03626, A0A7K7DM56)
  D-glucose + ATP = D-glucose 6-phosphate + ADP + H(+) [RHEA:17825]
  a D-hexose + ATP = a D-hexose 6-phosphate + ADP + H(+) [RHEA:22740]
  D-fructose + ATP = D-fructose 6-phosphate + ADP + H(+) [RHEA:16125]
  D-mannose + ATP = D-mannose 6-phosphate + ADP + H(+) [RHEA:11028]
